Organism: Schrenkiella parvula
Source: MapMan bin assignment (PLAZA 5.0)

Genes assigned to this bin (1):
- Sp2g09820

MapMan bin: Photosynthesis > photophosphorylation > Cytb6/f to PS-I electron carriers > cytochrome hemoprotein (Cytc6a)
Identifier: 1.1.3.2
Parent bin: Photosynthesis > photophosphorylation > Cytb6/f to PS-I electron carriers
